O-Antigen nucleotide sugar biosynthesis - Dokdonella aquatica MW10
KEGG pathway daqt00541
Organism: Dokdonella aquatica MW10 (Prokaryotes > Bacteria > other Gammaproteobacteria > Lysobacterales)
Derived from the reference map by orthology, which does not show that the pathway is active here.
Only part of this genome's gene assignments is listed here.
Class: Metabolism > Glycan biosynthesis and metabolism

Reactions
  N-Acetyl-alpha-D-glucosamine 1-phosphate => UDP-N-acetyl-alpha-D-glucosamine. UTP + N-Acetyl-alpha-D-glucosamine 1-phosphate <=> Diphosphate + UDP-N-acetyl-alpha-D-glucosamine (R00416, EC 2.7.7.23). Catalysed by bifunctional UDP-N-acetylglucosamine pyrophosphorylase / glucosamine-1-phosphate N-acetyltransferase: glmU (ACQQ2N_02720).
